Organism: Subdoligranulum variabile DSM 15176
Category: Metabolic
Propagated by homology from PW000809

## Summary
Serine biosynthesis is a major metabolic pathway in E. coli. Its end product, serine, is not only used in protein synthesis, but also as a precursor for the biosynthesis of glycine, cysteine, tryptophan, and phospholipids. In addition, it directly or indirectly serves as a source of one-carbon units for the biosynthesis of various compounds. The biosynthesis of serine starts with 3-phosphoglyceric acid being metabolized by a NAD driven D-3-phosphoglycerate dehydrogenase / α-ketoglutarate reductase resulting in the release of a NADH, a hydrogen ion and a phosphohydroxypyruvic acid. The latter compound then interacts with an L-glutamic acid through a 3-phosphoserine aminotransferase / phosphohydroxythreonine aminotransferase resulting in oxoglutaric acid and DL-D-phosphoserine. The DL-D-phosphoserine can also be imported into the cytoplasm through a phosphonate ABC transporter. The DL-D-phosphoserine is dephosphorylated by interacting with a water molecule through a phosphoserine phosphatase resulting in the release of a phosphate and an L-serine L-serine is then metabolized by being dehydrated through either a L-serine dehydratase 2 or a L-serine dehydratase 1 resulting in the release of a water molecule, a hydrogen ion and a 2-aminoacrylic acid. The latter compound is an isomer of a 2-iminopropanoate which reacts spontaneously with a water molecule and a hydrogen ion resulting in the release of Ammonium and pyruvic acid. Pyruvic acid then interacts with a coenzyme A through a NAD driven pyruvate dehydrogenase complex resulting in the release of a NADH, a carbon dioxide and an acetyl-CoA.

## Reactions among these elements
1. 2-Aminoacrylic acid => 2-iminopropanoate
2. 2-iminopropanoate + Water + Hydrogen Ion => Ammonium + Pyruvic acid
3. NAD + Coenzyme A + Pyruvic acid => Acetyl-CoA + Carbon dioxide + NADH
4. 3-Phosphoglyceric acid + NAD <=> Phosphohydroxypyruvic acid + NADH; enzyme: D-3-phosphoglycerate dehydrogenase

## Compounds and other labels in the diagram
2-Aminoacrylic acid; 2-iminopropanoate; 3-Phosphoglyceric acid; 4Fe-4S; Acetyl-CoA; Adenosine diphosphate; Adenosine triphosphate; Ammonium; Carbon dioxide; Coenzyme A; DL-O-Phosphoserine; Hydrogen Ion; L-Glutamic acid; L-Serine; NAD; NADH; Oxoglutaric acid; Phosphate; Phosphohydroxypyruvic acid; Protein; Pyruvic acid; Water

Pathway: Serine Biosynthesis and Metabolism (PW340154)